LPS lipid A biosynthesis in Candidatus Thiodiazotropha endolucinida

Class: Bacterial outer membrane biogenesis. Proteins placed by automatic annotation (unreviewed entries).

Member: glucosamine-1-phosphate N-acetyltransferase (EC 2.3.1.157); UDP-N-acetylglucosamine diphosphorylase (EC 2.7.7.23). Genes: glmU (CODIS_03970, A0A7Z0VP42)
  alpha-D-glucosamine 1-phosphate + acetyl-CoA = N-acetyl-alpha-D-glucosamine 1-phosphate + CoA + H(+) [RHEA:13725]
  N-acetyl-alpha-D-glucosamine 1-phosphate + UTP + H(+) = UDP-N-acetyl-alpha-D-glucosamine + diphosphate [RHEA:13509]
Member: UDP-3-O-(3-hydroxymyristoyl)glucosamine N-acyltransferase (EC 2.3.1.191). Genes: lpxD (CODIS_21300, A0A7Z0VLE3)
  a UDP-3-O-[(3R)-3-hydroxyacyl]-alpha-D-glucosamine + a (3R)-hydroxyacyl-[ACP] = a UDP-2-N,3-O-bis[(3R)-3-hydroxyacyl]-alpha-D-glucosamine + holo-[ACP] + H(+) [RHEA:53836]
Member: lipid-A-disaccharide synthase (EC 2.4.1.182). Genes: lpxB (CODIS_21270, A0A7Z0VLT6)
  a lipid X + a UDP-2-N,3-O-bis[(3R)-3-hydroxyacyl]-alpha-D-glucosamine = a lipid A disaccharide + UDP + H(+) [RHEA:67828]
